Organism: Homo sapiens
Evidence: text mining, prediction, high-throughput screens or automatic expansion of pathway diagrams; not curated as such by hand

Text-mined or predicted regulation:
HIF1A (Hypoxia-inducible factor 1-alpha) regulates transcription of [this gene product] [HTRIdb, PAZAR, DoRothEA confidence D; PMID 19828020]
Transcription factors without a cited paper, each regulates transcription of [this gene product]: CTCF, EGR1, EPAS1, ESR1, ETS1, FOXA1, GATA3, MITF, PRDM14, STAT1, TAL1, TFAP2C, VDR, ZNF263 [PAZAR, DoRothEA confidence D]; FOS [JASPAR, PAZAR, DoRothEA confidence C]; GATA2 [ENCODE-proximal, PAZAR, DoRothEA confidence D]; HNF4A [ARACNe-GTEx, JASPAR, PAZAR, DoRothEA confidence B]; NR3C1, TCF12 [ENCODE-proximal]

Target: LEKR1
Identifier: Q6ZMV7
Protein name: Protein LEKR1